A KEGG organism pathway
Organism: Phyllobacterium meliloti (Prokaryotes > Bacteria > Alphaproteobacteria > Phyllobacterium)
Projected from a reference pathway through KEGG orthologs, so not all of it need apply to this organism.
Only part of this genome's gene assignments is listed here.

## Reactions
Succinate + Quinone => Fumarate + Hydroquinone. Quinone + Succinate <=> Hydroquinone + Fumarate (R02164, EC 1.3.5.1). Catalysed by succinate dehydrogenase flavoprotein subunit: sdhA (LLE53_015755); succinate dehydrogenase iron-sulfur subunit: LLE53_015760; succinate dehydrogenase membrane anchor subunit: sdhD (LLE53_015750).
Ubiquinone + NADH + H+ => Ubiquinol + NAD+. Ubiquinone + NADH + H+ + 4 H+ <=> Ubiquinol + NAD+ + 4 H+ (R11945, EC 7.1.1.2). Catalysed by NADH-quinone oxidoreductase subunit A: LLE53_007645; NADH-quinone oxidoreductase subunit F: nuoF (LLE53_007615); NADH-quinone oxidoreductase subunit G: nuoG (LLE53_007600); NADH-quinone oxidoreductase subunit H: nuoH (LLE53_007595); NADH-quinone oxidoreductase subunit I: nuoI (LLE53_007590); NADH-quinone oxidoreductase subunit K: nuoK (LLE53_007580); NADH-quinone oxidoreductase subunit L: nuoL (LLE53_007575); NADH-quinone oxidoreductase subunit M: LLE53_007570; NADH-quinone oxidoreductase subunit N: nuoN (LLE53_007565).

## Other genes on the map
petA (LLE53_001220): ubiquinol-cytochrome c reductase iron-sulfur subunit [K00411; EC 7.1.1.8]
LLE53_001225: cytochrome b N-terminal domain-containing protein [K00412]
cydX (LLE53_018770): cytochrome bd-I ubiquinol oxidase subunit X [K00424; EC 7.1.1.7]
ppa (LLE53_015905): inorganic pyrophosphatase [K01507; EC 3.6.1.1]
atpA (LLE53_016180): F-type H+/Na+-transporting ATPase subunit alpha [K02111; EC 7.1.2.2, 7.2.2.1]
atpD (LLE53_016190): F-type H+/Na+-transporting ATPase subunit beta [K02112; EC 7.1.2.2, 7.2.2.1]
LLE53_016185: F0F1 ATP synthase subunit gamma [K02115]
cyoE (LLE53_010400): heme o synthase [K02257; EC 2.5.1.141]
ctaD (LLE53_010405): cytochrome c oxidase subunit I [K02274; EC 7.1.1.9]
ctaD (LLE53_019885): cytochrome c oxidase subunit I [K02274; EC 7.1.1.9]
LLE53_019900: cytochrome C oxidase subunit IV family protein [K02277; EC 7.1.1.9]
cyoB (LLE53_019435): cytochrome o ubiquinol oxidase subunit I [K02298; EC 7.1.1.3]
cyoD (LLE53_019445): cytochrome o ubiquinol oxidase subunit IV [K02300]

Name of this pathway: Oxidative phosphorylation - Phyllobacterium meliloti
KEGG pathway pmel00190
Class: Metabolism > Energy metabolism

## Modules complete in this genome
NADH:quinone oxidoreductase, prokaryotes (M00144)
Succinate dehydrogenase, prokaryotes (M00149)
Cytochrome bc1 complex respiratory unit (M00151)
Cytochrome c oxidase, prokaryotes (M00155)
F-type ATPase, prokaryotes and chloroplasts (M00157)
